Target: hsa-miR-648
Organism: Homo sapiens
Evidence: text mining, prediction, high-throughput screens or automatic expansion of pathway diagrams; not curated as such by hand
Identifier: MIMAT0003318

Text-mined or predicted regulation:
Transcription factors without a cited paper, each regulates transcription of hsa-miR-648: GATA1, TAL1 [ENCODE]